Organism: Zea mays CML277
Source: MaizeGDB_E2P2_CML277 E2P2 pathway table (computationally predicted pathway/genome database)

Steps:
1. a long-chain fatty acyl-CoA + 2 NADPH + 2 H+ => a long-chain fatty alcohol + coenzyme A + 2 NADP+ (EC 1.2.1.84)
   enzyme: alcohol-forming fatty acyl-CoA reductase (NADPH), encoded by Zm00024ab039990, Zm00024ab040000, Zm00024ab178960, Zm00024ab204590, Zm00024ab314420, Zm00024ab411220
2. a long-chain fatty acyl-CoA + a long-chain fatty alcohol => coenzyme A + a long-chain alcohol--long-chain acyl wax ester (EC 2.3.1.75)
   enzyme: long-chain-alcohol O-fatty-acyltransferase, encoded by Zm00024ab081760, Zm00024ab088230, Zm00024ab159400, Zm00024ab161020, Zm00024ab300860, Zm00024ab412580, Zm00024ab435250

Genes (13): Zm00024ab039990, Zm00024ab040000, Zm00024ab178960, Zm00024ab204590, Zm00024ab314420, Zm00024ab411220, Zm00024ab081760, Zm00024ab088230, Zm00024ab159400, Zm00024ab161020, Zm00024ab300860, Zm00024ab412580, Zm00024ab435250

Pathway name: wax esters biosynthesis I

Identifier: PWY-5884
Synonyms: jojoba wax biosynthesis; liquid seed wax biosynthesis
Pathway class: Fatty Acid and Lipid Biosynthesis
Evidence in the reference record: computational

Summary (from the reference record of this pathway):
Seeds of jojoba, a desert shrub contain an unique lipid or esters of very long-chain fatty acids (18:1, 20:1, 22:1) and long-chain alcohols. It is unique among higher plants in that the seed that has storage lipids in the form of liquid wax [PMID 10712527]. The waxes are produced in developing embryos during seed formation. The commercial interest in cultivating this plant for industrial and pharmaceutical use of its wax has lead to the identification of the biosynthetic pathways and some genes have been cloned. Transgenic technology has enabled the engineering of these genes into other plants with promising results. Several U.S patents exists for the enzymes of this pathway given their potential use in industry [PMID 8742713]. This pathway is carried forward by a alcohol forming FAR (fatty acyl-CoA reductase) that is part of the integral membrane, they carry out the reduction of fatty acyl-CoA to a fatty alcohol by a four-electron transfer [PMID 10712526]. NADH or NADPH are used as cofactors, the reaction proceeds through an aldehyde that is not released. These enzymes are distinct from other soluble FAR's that carry out the reduction in a two step electron transfer yielding an aldehyde and a second step is involved in the formation of an alcohol. Jojoba wax synthase shares protein sequence identity with seven Arabidopsis genes, though none have been isolated yet. Co-expression of the enzyme complement of jojoba KCS, FAR and WS in transgenic Arabidopsis plants resulted in the production of large amounts of wax in the seeds. Wax monoester production in mammals seems to be carried out by enzymes that do not have similarities with the plant wax synthases described in this pathway based on the cloning and characterization of wax synthase from mouse preputial glands [PMID 15220349].
